Organism: Pisum sativum
Source: MapMan bin assignment (PLAZA 5.0)

UFM1-specific protease (1):
Psat5g139520

MapMan bin: Protein homeostasis > ubiquitin-proteasome system > ubiquitin-fold protein deconjugation > UFM deconjugation
Identifier: 19.2.3.4
Parent bin: Protein homeostasis > ubiquitin-proteasome system > ubiquitin-fold protein deconjugation
Child terms with annotated genes: Protein homeostasis > ubiquitin-proteasome system > ubiquitin-fold protein deconjugation > UFM deconjugation > UFM1-specific protease (1)
